Organism: Zea mays
Source: MapMan bin assignment (PLAZA 5.0)

Genes assigned to this bin (2):
- Zm00001eb000270
- LOC542046 (50S ribosomal protein L35, chloroplastic-like)

MapMan bin: Protein biosynthesis > organelle machinery > plastidial ribosome > large ribosomal subunit proteome > component psRPL35
Identifier: 17.7.2.1.30
Parent bin: Protein biosynthesis > organelle machinery > plastidial ribosome > large ribosomal subunit proteome
